Organism: Hyphomonas jannaschiana VP2. Proteins placed by automatic annotation (unreviewed entries).

Member: 3-deoxy-8-phosphooctulonate synthase (EC 2.5.1.55). Genes: HJA_08367 (A0A059FFB8)
  D-arabinose 5-phosphate + phosphoenolpyruvate + H2O = 3-deoxy-alpha-D-manno-2-octulosonate-8-phosphate + phosphate [RHEA:14053]

Pathway: lipopolysaccharide biosynthesis (bacterial outer membrane biogenesis) in Hyphomonas jannaschiana VP2.
